NAD(+) biosynthesis in Streptococcus pneumoniae R6

Class: Cofactor biosynthesis. Proteins placed by automatic annotation (unreviewed entries).

Sub-pathway: nicotinate D-ribonucleotide from nicotinate
Step 1 of 1: nicotinate phosphoribosyltransferase (EC 6.3.4.21). Genes: spr1277 (Q8DP97)
  5-phospho-alpha-D-ribose 1-diphosphate + nicotinate + ATP + H2O = nicotinate beta-D-ribonucleotide + ADP + phosphate + diphosphate [RHEA:36163]

Sub-pathway: nicotinate D-ribonucleotide from quinolinate
Step 1 of 1: nicotinate-nucleotide diphosphorylase (carboxylating) (EC 2.4.2.19). Genes: nadC (spr1829, Q8DNB2)
  nicotinate beta-D-ribonucleotide + CO2 + diphosphate = quinolinate + 5-phospho-alpha-D-ribose 1-diphosphate + 2 H(+) [RHEA:12733]
